L-glutamine biosynthesis III

Organism: Trifolium pratense
Source: RedcloverCyc enzyme list, placed on PMN pathways by enzyme name (computationally predicted pathway/genome database)

Reaction steps:
1. pyruvate + phosphate + ATP <=> H+ + phosphoenolpyruvate + AMP + diphosphate (EC 2.7.9.1; PYRUVATEORTHOPHOSPHATE-DIKINASE-RXN)
   enzyme: pyruvate phosphate dikinase, encoded by TP57577_TGAC_V2_GENE35464, TP57577_TGAC_V2_GENE26738, TP57577_TGAC_V2_GENE28132, TP57577_TGAC_V2_GENE28133
2. phosphoenolpyruvate + hydrogen carbonate => phosphate + oxaloacetate (EC 4.1.1.31; PEPCARBOX-RXN)
   enzyme: phosphoenolpyruvate carboxylase, encoded by TP57577_TGAC_V2_GENE39957, TP57577_TGAC_V2_GENE28311, TP57577_TGAC_V2_GENE11496, TP57577_TGAC_V2_GENE10788, TP57577_TGAC_V2_GENE27416, TP57577_TGAC_V2_GENE2687, TP57577_TGAC_V2_GENE28308, TP57577_TGAC_V2_GENE19367, TP57577_TGAC_V2_GENE9800, TP57577_TGAC_V2_GENE30471, TP57577_TGAC_V2_GENE7686
3. acetyl-CoA + H2O + oxaloacetate => citrate + coenzyme A + H+ (EC 2.3.3.3, 2.3.3.16, 2.3.3.1; CITSYN-RXN)
   enzyme: citrate synthase, encoded by TP57577_TGAC_V2_GENE20717, TP57577_TGAC_V2_GENE13562, TP57577_TGAC_V2_GENE24648, TP57577_TGAC_V2_GENE8919, TP57577_TGAC_V2_GENE12698, TP57577_TGAC_V2_GENE16151
4. citrate <=> cis-aconitate + H2O (EC 4.2.1.3; ACONITATEDEHYDR-RXN)
   enzyme: aconitase, encoded by TP57577_TGAC_V2_GENE4232, TP57577_TGAC_V2_GENE25125, TP57577_TGAC_V2_GENE25121, TP57577_TGAC_V2_GENE1067, TP57577_TGAC_V2_GENE4627
5. cis-aconitate + H2O <=> D-threo-isocitrate (EC 4.2.1.3; ACONITATEHYDR-RXN)
   enzyme: aconitase, encoded by TP57577_TGAC_V2_GENE4232, TP57577_TGAC_V2_GENE25125, TP57577_TGAC_V2_GENE25121, TP57577_TGAC_V2_GENE1067, TP57577_TGAC_V2_GENE4627
6. D-threo-isocitrate + NADP+ <=> 2-oxoglutarate + CO2 + NADPH (EC 1.1.1.42; ISOCITDEH-RXN)
   enzyme: isocitrate dehydrogenase, encoded by TP57577_TGAC_V2_GENE3636, TP57577_TGAC_V2_GENE35864, TP57577_TGAC_V2_GENE18308, TP57577_TGAC_V2_GENE8722, TP57577_TGAC_V2_GENE35226, TP57577_TGAC_V2_GENE168, TP57577_TGAC_V2_GENE18888
7. NAD+ + D-threo-isocitrate => 2-oxoglutarate + NADH + CO2 (EC 1.1.1.286, 1.1.1.41; ISOCITRATE-DEHYDROGENASE-NAD+-RXN)
   enzyme: isocitrate dehydrogenase, encoded by TP57577_TGAC_V2_GENE3636, TP57577_TGAC_V2_GENE35864, TP57577_TGAC_V2_GENE18308, TP57577_TGAC_V2_GENE8722, TP57577_TGAC_V2_GENE35226, TP57577_TGAC_V2_GENE168, TP57577_TGAC_V2_GENE18888
   follows step 5
8. 2-oxoglutarate + L-glutamine + 2 reduced ferredoxin [iron-sulfur] cluster + 2 H+ => 2 L-glutamate + 2 oxidized ferredoxin [iron-sulfur] cluster (EC 1.4.7.1; GLUTAMATE-SYNTHASE-FERREDOXIN-RXN)
   enzyme: glutamate dehydrogenase (ferredoxin), encoded by TP57577_TGAC_V2_GENE35087, TP57577_TGAC_V2_GENE30627
   follows step 6
9. ammonium + L-glutamate + ATP => H+ + L-glutamine + ADP + phosphate (EC 6.3.1.2; GLUTAMINESYN-RXN)
   enzyme: glutamine synthetase, encoded by TP57577_TGAC_V2_GENE30717, TP57577_TGAC_V2_GENE28916, TP57577_TGAC_V2_GENE30014, TP57577_TGAC_V2_GENE18383, TP57577_TGAC_V2_GENE21005, TP57577_TGAC_V2_GENE24906

Genes (41): TP57577_TGAC_V2_GENE35464, TP57577_TGAC_V2_GENE26738, TP57577_TGAC_V2_GENE28132, TP57577_TGAC_V2_GENE28133, TP57577_TGAC_V2_GENE39957, TP57577_TGAC_V2_GENE28311, TP57577_TGAC_V2_GENE11496, TP57577_TGAC_V2_GENE10788, TP57577_TGAC_V2_GENE27416, TP57577_TGAC_V2_GENE2687, TP57577_TGAC_V2_GENE28308, TP57577_TGAC_V2_GENE19367, TP57577_TGAC_V2_GENE9800, TP57577_TGAC_V2_GENE30471, TP57577_TGAC_V2_GENE7686, TP57577_TGAC_V2_GENE20717, TP57577_TGAC_V2_GENE13562, TP57577_TGAC_V2_GENE24648, TP57577_TGAC_V2_GENE8919, TP57577_TGAC_V2_GENE12698, TP57577_TGAC_V2_GENE16151, TP57577_TGAC_V2_GENE4232, TP57577_TGAC_V2_GENE25125, TP57577_TGAC_V2_GENE25121, TP57577_TGAC_V2_GENE1067, TP57577_TGAC_V2_GENE4627, TP57577_TGAC_V2_GENE3636, TP57577_TGAC_V2_GENE35864, TP57577_TGAC_V2_GENE18308, TP57577_TGAC_V2_GENE8722, TP57577_TGAC_V2_GENE35226, TP57577_TGAC_V2_GENE168, TP57577_TGAC_V2_GENE18888, TP57577_TGAC_V2_GENE35087, TP57577_TGAC_V2_GENE30627, TP57577_TGAC_V2_GENE30717, TP57577_TGAC_V2_GENE28916, TP57577_TGAC_V2_GENE30014, TP57577_TGAC_V2_GENE18383, TP57577_TGAC_V2_GENE21005, TP57577_TGAC_V2_GENE24906

Identifier: PWY-6549
Synonyms: L-glutamine biosynthesis (nitrogen remobilization from senescing leaves); glutamine biosynthesis (nitrogen remobilization from senescing leaves)
Pathway class: L-glutamine Biosynthesis
Linked pathways: pyruvate -> alanine degradation III
Evidence in the reference record: experimental
References: PMID 20202167

Summary (from the reference record of this pathway):
General Background In plants, the protein levels in seeds influence seed survival in natural settings and help determine the seeds' nutritional value and processing properties when they are grown for human and animal consumption. A large fraction of this protein content may be derived from the remobilization of nitrogen from proteins in senescing leaves [PMID 11244107, 16690166, 17244043]. This nitrogen can be transported in the form of amino acids, prinicipally glutamine, through the phloem. Improving the efficiency of this process could lead to the production of seed-based crops with higher protein levels [PMID 20202167]. One of the enzymes in this pathway, pyruvate, orthodiphosphate dikinase (PPDK), plays a prominent role in photosynthesis in C4 plants such as Zea mays (maize), yet it is also expressed in C3 plants, such as Arabidopsis thaliana col. This pathway may help to explain the physiological function of PPDK in C3 plants [PMID 20202167]. Interestingly, in all plant species studied to date, both a cytosolic and a chloroplastic isoform of the PPDK enzyme are generated from alternative promoters upstream of the same chromosomal locus. Over-expression of the cytosolic form of this enzyme in Arabidopsis during senescence can lead to an increase in seed weight and seed nitrogen content indicating that this form of the enzyme may be important for nitrogen remobilization [PMID 20202167]. About This Pathway Portions of this pathway likely occurs in several subcellular compartments, notably, the cytosol, mitochondria, and chloroplast. The pyruvate that initally feeds into this pathway may be derived from the deamination of some amino acids, such as threonine, glycine, serine, alanine, and cysteine. Starting with pyruvate, after the sequential activities of cytosolic PPDK and PEP carboxylase, the oxaloacetate (OAA) produced can flow into the TCA cycle in the mitochondria where it can be converted to citrate. The citrate may be metabolized in the mitochondria or the cytosol by aconitase. The subsequent transformation of isocitrate into 2-oxoglutarate can be catalyzed by NAD+-dependent isocitrate dehydrogenase in the mitochondria [PMID 16527867] or by NADP+-dependent isocitrate dehydrogenase in the cytosol [PMID 20199623, 20202167]. In the chloroplast, this 2-oxoglutarate carbon skeleton can then be transformed into a nitrogen-transporting amino acid by the activities of glutamate synthase and glutamine synthase. The resulting L-glutamine can then be exported to seeds through the phloem [PMID 20202167].
